Galactose metabolism - Rothia amarae
KEGG pathway rama00052
Organism: Rothia amarae (Prokaryotes > Bacteria > Actinomycetota > Rothia)
The steps and any description are KEGG's general ones. This genome's genes are matched to them by orthology.
Only part of this genome's gene assignments is listed here.
Class: Metabolism > Carbohydrate metabolism

UDP-Galf biosynthesis, UDP-Glc => UDP-Galf (module M01004, complete in this genome)
(1) UDP-glucose <=> UDP-alpha-D-galactose (R00291, EC 5.1.3.2). Catalysed by UDP-glucose 4-epimerase: galE (IDM48_03765).
(2) UDP-alpha-D-galactose <=> UDP-alpha-D-galactofuranose (R00505, EC 5.4.99.9). Catalysed by UDP-galactopyranose mutase: glf (IDM48_04195).

Further reactions
alpha-D-Galactose => alpha-D-Galactose 1-phosphate. ATP + alpha-D-Galactose <=> ADP + alpha-D-Galactose 1-phosphate (R01092, EC 2.7.1.6). Catalysed by galactokinase: IDM48_00260.
D-Tagatose 6-phosphate <=> D-Tagatose 1,6-bisphosphate. D-Tagatose 6-phosphate + ATP <=> D-Tagatose 1,6-bisphosphate + ADP (R03236, EC 2.7.1.11). Catalysed by ATP-dependent phosphofructokinase / diphosphate-dependent phosphofructokinase: IDM48_02900.
Sucrose => D-Glucose + D-Fructose. Sucrose + H2O <=> D-Fructose + D-Glucose (R00801, EC 3.2.1.10, 3.2.1.26). Catalysed by oligo-1,6-glucosidase: IDM48_03435; beta-fructofuranosidase: IDM48_02965.
Raffinose => Melibiose. Raffinose + H2O <=> Melibiose + D-Fructose (R02410, EC 3.2.1.26). Catalysed by beta-fructofuranosidase: IDM48_02965.
Stachyose => D-Gal alpha 1->6D-Gal alpha 1->6D-Glucose. Stachyose + H2O <=> D-Gal alpha 1->6D-Gal alpha 1->6D-Glucose + D-Fructose (R03635, EC 3.2.1.26). Catalysed by beta-fructofuranosidase: IDM48_02965.
D-Glucose 1-phosphate <=> UDP-glucose. UTP + D-Glucose 1-phosphate <=> Diphosphate + UDP-glucose (R00289, EC 2.7.7.9). Catalysed by UTP--glucose-1-phosphate uridylyltransferase: galU (IDM48_03485).

Modules complete in this genome
UDP-Galf biosynthesis, UDP-Glc => UDP-Galf (M01004)
